Organism: Utricularia gibba
Source: PlantRegMap
Method: promoter scan with the factor's binding motif, no further support

Genes with the motif in their promoter (331):
Scf00056.g5930, Scf00067.g6625, Scf00487.g18480, Scf01820.g25390, ctg13065.g26886, Scf00865.g22350, Scf01086.g23653, Scf00027.g3483, Scf00477.g18299, Scf02705.g25976, Scf00005.g1016, Scf02867.g26046, Scf00543.g19261, Scf00400.g17003, Scf00031.g3848, Scf00265.g14139, Scf00001.g278, Scf00021.g2937, Scf00024.g3217, Scf00071.g6846, Scf00159.g10995, Scf00712.g21057, Scf00404.g17085, Scf00064.g6452, Scf00021.g2974,
Scf00165.g11226, Scf00018.g2540, Scf00083.g7546, Scf01262.g24343, Scf00092.g8039, ctg36075.g27974, Scf00178.g11605, Scf00159.g10994, Scf00007.g1228, Scf00088.g7821, Scf00693.g20862, Scf00323.g15462, Scf00953.g22925, Scf03474.g26225, Scf00101.g8527, Scf00190.g11988, Scf00285.g14665, Scf00798.g21846, Scf00578.g19704, Scf01212.g24185, Scf00915.g22695, Scf01151.g23954, Scf00024.g3214, Scf00224.g13090, Scf00102.g8580,
Scf00044.g5030, Scf00921.g22739, Scf01482.g24905, Scf00863.g22328, Scf00634.g20296, Scf00968.g23020, Scf01128.g23845, Scf00156.g10889, Scf00635.g20301, Scf00336.g15730, Scf00694.g20879, Scf00190.g11964, Scf00340.g15823, Scf00336.g15729, Scf00495.g18611, Scf00334.g15688, Scf00235.g13420, Scf00092.g8019, Scf00651.g20479, Scf00026.g3345, Scf00081.g7427, Scf00051.g5562, Scf00170.g11400, Scf00169.g11388, Scf00141.g10303,
Scf00284.g14645, Scf00041.g4731, Scf00033.g4040, Scf00015.g2184, Scf00490.g18551, Scf00067.g6607, Scf00098.g8353, Scf01486.g24912, Scf00097.g8326, Scf00818.g22010, Scf00168.g11332, Scf00001.g277, Scf00159.g10980, Scf00163.g11154, Scf00053.g5702, Scf00779.g21678, Scf00043.g4886, Scf00156.g10880, Scf00275.g14400, Scf00717.g21094, Scf00013.g1957, Scf00685.g20784, Scf00397.g16950, Scf01350.g24591, Scf00356.g16166,
Scf02867.g26047, Scf00506.g18768, Scf00066.g6585, Scf01206.g24159, Scf00603.g19990, Scf00003.g659, Scf00083.g7576, Scf00095.g8200, Scf00116.g9274, Scf01023.g23315, Scf00046.g5195, Scf00770.g21606, Scf02063.g25609, Scf00902.g22611, Scf00018.g2627, Scf00222.g13031, Scf00568.g19551, Scf00119.g9413, Scf00633.g20285, Scf00919.g22719, Scf00041.g4743, Scf00340.g15822, Scf00140.g10270, Scf03713.g26277, Scf00041.g4742,
Scf00064.g6481, Scf00169.g11358, Scf00340.g15818, Scf00185.g11828, Scf00761.g21510, Scf00019.g2689, ctg21128.g27421, Scf00075.g7076, Scf00816.g21991, Scf00381.g16658, Scf00015.g2253, Scf00195.g12169, Scf00178.g11611, Scf00175.g11562, Scf00083.g7575, Scf00013.g1978, Scf00410.g17184, Scf00892.g22539, Scf01352.g24596, Scf00968.g23022, Scf00064.g6423, Scf00737.g21295, Scf00707.g21014, Scf00141.g10304, Scf00469.g18188,
Scf00127.g9759, Scf00098.g8339, Scf03321.g26192, Scf00647.g20432, Scf00841.g22165, Scf00669.g20660, Scf00069.g6770, Scf00059.g6133, Scf00198.g12260, Scf00231.g13318, Scf00872.g22392, Scf00802.g21885, Scf02267.g25744, Scf00248.g13730, Scf00816.g21990, Scf00049.g5381, Scf00495.g18612, Scf00556.g19418, Scf00592.g19863, Scf01416.g24760, Scf00075.g7028, Scf01426.g24787, Scf00004.g874, Scf00150.g10642, Scf00112.g9044,
Scf00362.g16294, Scf00044.g5031, Scf00101.g8528, Scf00113.g9126, Scf00113.g9115, Scf00011.g1734, Scf00054.g5778, Scf00068.g6671, Scf00005.g1062, Scf00554.g19394, Scf00018.g2586, Scf00094.g8150, Scf00040.g4670, Scf00282.g14591, Scf01151.g23953, Scf00089.g7863, Scf00498.g18653, Scf00011.g1819, Scf00036.g4357, Scf00087.g7739, Scf00828.g22071, Scf00035.g4244, Scf00062.g6320, Scf00017.g2448, Scf00699.g20930,
Scf00099.g8408, Scf00028.g3524, Scf00786.g21755, Scf00035.g4277, Scf00789.g21774, Scf00025.g3280, Scf00094.g8151, Scf00110.g8971, Scf00004.g817, Scf00049.g5385, Scf00027.g3522, Scf00015.g2252, Scf00204.g12462, Scf00968.g23021, Scf02024.g25577, Scf00048.g5286, Scf00002.g531, Scf04747.g26550, Scf00431.g17544, Scf00035.g4243, Scf00154.g10791, Scf00128.g9802, Scf00210.g12664, Scf00011.g1746, Scf00354.g16131,
Scf00618.g20124, Scf00081.g7428, Scf00109.g8903, Scf00380.g16637, Scf01675.g25221, Scf00118.g9334, Scf00202.g12418, Scf00879.g22438, Scf00272.g14337, Scf00540.g19216, Scf00063.g6382, Scf00600.g19944, Scf00410.g17181, Scf00064.g6424, Scf01490.g24920, Scf00847.g22225, Scf00197.g12230, Scf00112.g9051, Scf00145.g10434, Scf00075.g7075, Scf03803.g26297, Scf00269.g14246, Scf00106.g8776, Scf00600.g19951, Scf00073.g6934,
Scf00372.g16471, Scf00792.g21802, Scf00228.g13221, Scf00459.g18042, Scf00050.g5431, Scf00958.g22963, Scf00048.g5297, Scf00290.g14765, Scf00485.g18447, Scf00557.g19423, Scf00604.g19999, Scf00956.g22947, Scf00099.g8413, Scf00987.g23137, Scf00724.g21171, Scf00031.g3856, Scf00039.g4554, Scf00015.g2241, Scf01532.g25009, Scf00306.g15140, Scf00031.g3859, Scf00129.g9851, Scf00974.g23050, Scf00133.g10049, Scf00190.g11965,
Scf00381.g16642, Scf00387.g16760, Scf00033.g4041, Scf00428.g17493, Scf00603.g19988, Scf00033.g4036, Scf00218.g12937, Scf00208.g12618, Scf00129.g9852, Scf00565.g19517, Scf00274.g14377, Scf00011.g1780, Scf00258.g13979, Scf00099.g8409, Scf00287.g14700, Scf01161.g24003, Scf01333.g24545, Scf00016.g2354, Scf01820.g25391, Scf00035.g4222, Scf00289.g14754, Scf00050.g5432, Scf00007.g1250, Scf00098.g8378, Scf00203.g12455,
Scf00026.g3367, Scf00770.g21597, Scf00019.g2717, Scf00250.g13786, Scf00290.g14764, Scf00875.g22416, Scf00069.g6771, Scf01125.g23829, Scf00254.g13899, Scf00550.g19344, Scf00191.g12037, Scf00012.g1868, Scf00131.g9945, Scf00031.g3899, Scf03214.g26170, Scf00538.g19180, Scf00599.g19929, Scf00717.g21095, Scf00118.g9335, Scf00168.g11320, Scf00346.g15946, Scf00155.g10839, Scf00589.g19827, Scf00151.g10700, Scf00010.g1660,
Scf00190.g11989, Scf00073.g6967, Scf00279.g14495, Scf00005.g978, Scf00627.g20215, Scf00647.g20433

Regulon: Scf00184.g11799 targets
